Organism: Gluconacetobacter tumulisoli. Proteins placed by automatic annotation (unreviewed entries).

Sub-pathway: spermidine from putrescine
Step 1 of 1: spermidine synthase (EC 2.5.1.16). Genes: speE (HLH28_07260, A0A7W4PKG8)
  S-adenosyl 3-(methylsulfanyl)propylamine + putrescine = S-methyl-5'-thioadenosine + spermidine + H(+) [RHEA:12721]

Pathway: spermidine biosynthesis (amine and polyamine biosynthesis) in Gluconacetobacter tumulisoli.
